# RNA biosynthesis > transcriptional regulation > transcriptional repression > transcriptional repressor (TIE/SPL)

Organism: Actinidia chinensis
Source: MapMan bin assignment (PLAZA 5.0)

Genes assigned to this bin (7):
- Actinidia18787
- Actinidia32668
- Actinidia20403
- Actinidia07497
- Actinidia09436
- Actinidia09966
- Actinidia35226

Identifier: 15.5.51.4
Parent bin: RNA biosynthesis > transcriptional regulation > transcriptional repression
